Organism: Pleomassaria siparia CBS 279.74. Proteins placed by automatic annotation (unreviewed entries).

Sub-pathway: dUMP from dCTP (dUTP route)
Step 2 of 2: dUTP diphosphatase (EC 3.6.1.23). Genes: K504DRAFT_440462 (A0A6G1JXJ4)
  dUTP + H2O = dUMP + diphosphate + H(+) [RHEA:10248]

Pathway: dUMP biosynthesis (pyrimidine metabolism) in Pleomassaria siparia CBS 279.74.
